EIF5A hypusination in Anhinga rufa

Class: Protein modification. Proteins placed by automatic annotation (unreviewed entries).

Member: deoxyhypusine monooxygenase (EC 1.14.99.29). Genes: Dohh (ANHRUF_R01895, A0A7L3GFN4)
  [eIF5A protein]-deoxyhypusine + AH2 + O2 = [eIF5A protein]-hypusine + A + H2O [RHEA:14101]
